Organism: Eimeria tenella. Proteins placed by automatic annotation (unreviewed entries).

Sub-pathway: isopentenyl diphosphate from 1-deoxy-D-xylulose 5-phosphate
Step 1 of 6: 1-deoxy-D-xylulose-5-phosphate reductoisomerase (EC 1.1.1.267). Genes: ETH_00017440 (U6L736)
  2-C-methyl-D-erythritol 4-phosphate + NADP(+) = 1-deoxy-D-xylulose 5-phosphate + NADPH + H(+) [RHEA:13717]
Step 4 of 6: 2-C-methyl-D-erythritol 2,4-cyclodiphosphate synthase (EC 4.6.1.12). Genes: ETH_00030180 (U6KJK7)
  4-CDP-2-C-methyl-D-erythritol 2-phosphate = 2-C-methyl-D-erythritol 2,4-cyclic diphosphate + CMP [RHEA:23864]

Pathway: isopentenyl diphosphate biosynthesis via DXP pathway (isoprenoid biosynthesis) in Eimeria tenella.
